Lipoprotein biosynthesis (signal peptide cleavage) in Liquorilactobacillus aquaticus DSM 21051

Class: Protein modification. Proteins placed by automatic annotation (unreviewed entries).

Other members. Genes: lspA (FC19_GL001526, A0A0R2D0D3)
